A KEGG organism pathway
Organism: Helicobacter mustelae (Prokaryotes > Bacteria > Campylobacterota > Helicobacter)
Derived from the reference map by orthology, which does not show that the pathway is active here.

## Genes
- secY (HMU10360): preprotein translocase subunit [K03076]
- HMU03130: putative preprotein translocase SecE subunit [K03073]
- secG (HMU09610): putative protein-export membrane protein [K03075]
- secD (HMU10070): protein-export membrane protein [K03072]
- secF (HMU10060): protein-export membrane protein [K03074]
- yajC (HMU10080): protein export-membrane protein, YajC [K03210]
- oxaA (HMU09470): putative inner-membrane protein, OxaA [K03217]
- secA (HMU10950): preprotein translocase SECA subunit [K03070; EC 7.4.2.8]
- ffh (HMU03400): signal recognition particle protein [K03106; EC 3.6.5.4]
- ftsY (HMU13280): putative signal recognition particle receptor protein [K03110]
- HMU02290: putative Sec-independent protein translocase component [K03116]
- tatB (HMU01100): Putative Sec-Independent protein translocase, TatB [K03117]
- tatC (HMU01110): sec-independant protein translocase, TatC [K03118]
- lepP (HMU06460): signal peptidase I [K03100; EC 3.4.21.89]
- lspA (HMU01410): lipoprotein signal peptidase [K03101; EC 3.4.23.36]

Name of this pathway: Protein export - Helicobacter mustelae
KEGG pathway hms03060
Class: Genetic Information Processing > Folding, sorting and degradation
